L-tryptophan biosynthesis in Halopseudomonas salegens

Class: Amino-acid biosynthesis. Proteins placed by automatic annotation (unreviewed entries).

Sub-pathway: L-tryptophan from chorismate
Step 1 of 5: anthranilate synthase (EC 4.1.3.27). Genes: trpE (SAMN05216210_0071, A0A1H2DYK3)
  chorismate + L-glutamine = anthranilate + pyruvate + L-glutamate + H(+) [RHEA:21732]
Step 2 of 5: anthranilate phosphoribosyltransferase (EC 2.4.2.18). Genes: trpD (SAMN05216210_0075, A0A1H2DXH0)
  N-(5-phospho-beta-D-ribosyl)anthranilate + diphosphate = 5-phospho-alpha-D-ribose 1-diphosphate + anthranilate [RHEA:11768]
Step 3 of 5: phosphoribosylanthranilate isomerase (EC 5.3.1.24). Genes: trpF (SAMN05216210_1229, A0A1H2F233)
  N-(5-phospho-beta-D-ribosyl)anthranilate = 1-(2-carboxyphenylamino)-1-deoxy-D-ribulose 5-phosphate [RHEA:21540]
Step 4 of 5: indole-3-glycerol-phosphate synthase (EC 4.1.1.48). Genes: trpC (SAMN05216210_0076, A0A1H2DXE4)
  1-(2-carboxyphenylamino)-1-deoxy-D-ribulose 5-phosphate + H(+) = (1S,2R)-1-C-(indol-3-yl)glycerol 3-phosphate + CO2 + H2O [RHEA:23476]
Step 5 of 5: tryptophan synthase (EC 4.2.1.20). Genes: trpA (SAMN05216210_1231, A0A1H2F2E4), trpB (SAMN05216210_1230, A0A1H2F2I0), trpB (SAMN05216210_3155, A0A1H2HMI0), trpA (SAMN05216210_3156, A0A1H2HMQ8)
  (1S,2R)-1-C-(indol-3-yl)glycerol 3-phosphate + L-serine = D-glyceraldehyde 3-phosphate + L-tryptophan + H2O [RHEA:10532]
